One subsystem of EMBL GEMs Nostocales cyanobacterium HT 58 2, a genome-scale metabolic model of Nostocales cyanobacterium HT 58 2: 13 reactions and 18 genes.
The model file names no subsystems; reactions are grouped by the subsystem or pathway that their identifiers have in BiGG, VMH, KEGG or MetaCyc, so a group may be only a fragment of its pathway.

1. Glucose 6-phosphate dehydrogenase, EC 1.1.1.49
   D-Glucose 6-phosphate + Nicotinamide adenine dinucleotide phosphate <=> 6-phospho-D-glucono-1,5-lactone + H+ + Nicotinamide adenine dinucleotide phosphate - reduced  (cytosol)
   Genes: WP_087544335.1 or WP_087545839.1

2. 6-phosphogluconolactonase, EC 3.1.1.31
   6-phospho-D-glucono-1,5-lactone + H2O => 6-Phospho-D-gluconate + H+  (cytosol)
   Genes: WP_087541702.1

3. Phosphogluconate dehydrogenase, EC 1.1.1.44
   6-Phospho-D-gluconate + Nicotinamide adenine dinucleotide phosphate => CO2 + Nicotinamide adenine dinucleotide phosphate - reduced + D-Ribulose 5-phosphate  (cytosol)
   Genes: WP_087537635.1 or WP_087538987.1

4. Ribulose 5-phosphate 3-epimerase, EC 5.1.3.1
   D-Ribulose 5-phosphate <=> D-Xylulose 5-phosphate  (cytosol)
   Genes: WP_087543662.1

5. Transketolase, EC 2.2.1.1
   Alpha-D-Ribose 5-phosphate + D-Xylulose 5-phosphate <=> Glyceraldehyde 3-phosphate + Sedoheptulose 7-phosphate  (cytosol)
   Genes: WP_087537587.1 or WP_087540439.1 or WP_087541818.1

6. Transaldolase, EC 2.2.1.2
   Glyceraldehyde 3-phosphate + Sedoheptulose 7-phosphate <=> D-Erythrose 4-phosphate + D-Fructose 6-phosphate  (cytosol)
   Genes: WP_087538508.1 or WP_087544337.1

7. Sedoheptulose 1,7-bisphosphate D-glyceraldehyde-3-phosphate-lyase, EC 4.1.2.13
   Sedoheptulose 1,7-bisphosphate <=> Dihydroxyacetone phosphate + D-Erythrose 4-phosphate  (cytosol)
   Genes: WP_087541650.1

8. Transketolase, EC 2.2.1.1
   D-Erythrose 4-phosphate + D-Xylulose 5-phosphate <=> D-Fructose 6-phosphate + Glyceraldehyde 3-phosphate  (cytosol)
   Genes: WP_087537587.1 or WP_087540439.1 or WP_087541818.1

9. Phosphofructokinase (s7p), EC 2.7.1.11
   ATP + Sedoheptulose 7-phosphate => ADP + H+ + Sedoheptulose 1,7-bisphosphate  (cytosol)
   Genes: WP_087543560.1

10. Sedoheptulose-bisphosphatase, EC 3.1.3.37
   H2O + Sedoheptulose 1,7-bisphosphate => Phosphate + Sedoheptulose 7-phosphate  (cytosol)
   Genes: WP_087542035.1 or WP_087544339.1

11. Ribose-5-phosphate isomerase, EC 5.3.1.6
   Alpha-D-Ribose 5-phosphate <=> D-Ribulose 5-phosphate  (cytosol)
   Genes: WP_087542434.1 or WP_087542665.1

12. Glucose 6 phosphate isomerase, EC 5.3.1.9
   D-Glucose 6-phosphate <=> Beta D glucose 6 phosphate  (cytosol)
   Genes: WP_087537634.1

13. Beta-D-Glucose-6-phosphate NADP+ 1-oxoreductase, EC 1.1.1.49
   Nicotinamide adenine dinucleotide phosphate + Beta D glucose 6 phosphate => 6-phospho-D-glucono-1,5-lactone + H+ + Nicotinamide adenine dinucleotide phosphate - reduced  (cytosol)
   Genes: WP_087544335.1

Subsystem: Pentose phosphate pathway